Glycine biosynthesis in Planktosalinus lacus

Class: Amino-acid biosynthesis. Proteins placed by automatic annotation (unreviewed entries).

Sub-pathway: glycine from L-serine
Step 1 of 1: glycine hydroxymethyltransferase (EC 2.1.2.1). Genes: glyA (GCM10011312_04770, A0A8J2V8S4)
  (6R)-5,10-methylene-5,6,7,8-tetrahydrofolate + glycine + H2O = (6S)-5,6,7,8-tetrahydrofolate + L-serine [RHEA:15481]
